Pyruvate fermentation to lactate in Glycine max

Class: Fermentation. Proteins placed by automatic annotation (unreviewed entries).

Sub-pathway: (S)-lactate from pyruvate
Step 1 of 1: L-lactate dehydrogenase (EC 1.1.1.27). Genes: LOC100818856 (I1J9W9), LOC100803035 (I1MUZ7), GLYMA_05G058100 (A0A0R0JRB0)
  (S)-lactate + NAD(+) = pyruvate + NADH + H(+) [RHEA:23444]

Not placed at a step:
Other members. Genes: GLYMA_11G031600 (A0A0R0HKH4)
